# Cellular respiration > oxidative phosphorylation > cytochrome c oxidase complex > core components > component COX6b

Organism: Oryza sativa Japonica Group
Source: MapMan bin assignment (MapMan store resource 541)

Genes assigned to this bin (3):
- LOC4330974 (cytochrome c oxidase subunit 6b-2)
- LOC4333018 (cytochrome c oxidase subunit 6b-1)
- LOC_Os07g42910

Identifier: 2.4.5.1.7
Parent bin: Cellular respiration > oxidative phosphorylation > cytochrome c oxidase complex > core components
